# Lipid metabolism > lipid trafficking > endoplasmic reticulum-plasma membrane lipid transfer

Organism: Arabidopsis thaliana
Source: MapMan bin assignment (PLAZA 5.0)

Lipid metabolism > lipid trafficking > endoplasmic reticulum-plasma membrane lipid transfer > lipid transfer protein (ORP3a) (3):
- UNE18 (Oxysterol-binding family protein)
- ORP3B (OSBP(oxysterol binding protein)-related protein 3B)
- ORP3C (OSBP(oxysterol binding protein)-related protein 3C)

Lipid metabolism > lipid trafficking > endoplasmic reticulum-plasma membrane lipid transfer > endoplasmic reticulum-plasma membrane tethering protein (SYTa/b/c) (2):
- SYTA (synaptotagmin A)
- SYTB (Calcium-dependent lipid-binding (CaLB domain) family protein)

Identifier: 5.8.1
Parent bin: Lipid metabolism > lipid trafficking
Child terms with annotated genes: Lipid metabolism > lipid trafficking > endoplasmic reticulum-plasma membrane lipid transfer > lipid transfer protein (ORP3a) (3); Lipid metabolism > lipid trafficking > endoplasmic reticulum-plasma membrane lipid transfer > endoplasmic reticulum-plasma membrane tethering protein (SYTa/b/c) (2)
